Organism: Geosporobacter subterraneus DSM 17957. Proteins placed by automatic annotation (unreviewed entries).

Member: tRNA (guanine(46)-N(7))-methyltransferase (EC 2.1.1.33). Genes: trmB (SAMN02745975_03375, A0A1M6NRP1)
  guanosine(46) in tRNA + S-adenosyl-L-methionine = N(7)-methylguanosine(46) in tRNA + S-adenosyl-L-homocysteine [RHEA:42708]

Pathway: N(7)-methylguanine-tRNA biosynthesis (trna modification) in Geosporobacter subterraneus DSM 17957.
